N10-formyl-tetrahydrofolate biosynthesis in Minicystis rosea
Subsystem of Minicystis-rosea (paromita98/RECONSTRUCTION-OF-GENOME-SCALE-METABOLIC-MODEL), a genome-scale metabolic model of Minicystis rosea. It holds 15 reactions and 4 genes.

- Homocysteine + 5-Methyltetrahydrofolate -> L-Methionine + Tetrahydrofolate in the cytosol. 5-Methyltetrahydrofolate:L-homocysteine S-methyltransferase (EC 2.1.1.13), encoded by NZ_CP016211_1_8143512_8147219.
- NAD + Tetrahydrofolate <-> H+ + NADH + Dihydrofolate in the cytosol. 5,6,7,8-Tetrahydrofolate:NAD+ oxidoreductase (EC 1.5.1.3, 1.5.1.4), no gene assigned.
- NADP + Tetrahydrofolate <-> H+ + NADPH + Dihydrofolate in the cytosol. 5,6,7,8-Tetrahydrofolate:NADP+ oxidoreductase (EC 1.5.1.3, 1.5.1.4), no gene assigned.
- NAD + Dihydrofolate <-> H+ + NADH + Folate in the cytosol. Dihydrofolate:NAD+ oxidoreductase (EC 1.5.1.3, 1.5.1.4), no gene assigned.
- H+ + NADPH + Folate -> NADP + Dihydrofolate in the cytosol. Dihydrofolate:NADP+ oxidoreductase (EC 1.5.1.3, 1.5.1.4), no gene assigned.
- 2 H+ + 2 NADPH + Folate -> 2 NADP + Tetrahydrofolate in the cytosol. 5,6,7,8-tetrahydrofolate:NADP+ oxidoreductase (EC 1.5.1.3, 1.5.1.4), no gene assigned.
- H2O + Glycine + 5-10-Methylenetetrahydrofolate <-> L-Serine + Tetrahydrofolate in the cytosol. 5,10-Methylenetetrahydrofolate:glycine hydroxymethyltransferase (EC 2.1.2.1), encoded by NZ_CP016211_1_8272502_8273758.
- L-Serine + H4MPT -> H2O + Glycine + 5,10-Methylenetetrahydromethanopterin in the cytosol. 5,10-methylenetetrahydromethanopterin:glycine hydroxymethyltransferase (EC 2.1.2.1), encoded by NZ_CP016211_1_8272502_8273758.
- 5-10-Methylenetetrahydrofolate + dUMP + FMNH2 <-> H+ + FMN + Tetrahydrofolate + dTMP in the cytosol. TMDSf (EC 2.1.1.45), no gene assigned.
- 2 H+ + 2 NADH + Folate -> 2 NAD + Tetrahydrofolate in the cytosol. 5,6,7,8-Tetrahydrofolate:NAD+ oxidoreductase (EC 1.5.1.3, 1.5.1.4), no gene assigned.
- NADP + 5-10-Methylenetetrahydrofolate <-> NADPH + 5-10-Methenyltetrahydrofolate in the cytosol. 5,10-methylenetetrahydrofolate:NADP+ oxidoreductase (EC 1.5.1.5), encoded by NZ_CP016211_1_5527984_5528820.
- H2O + 5-10-Methenyltetrahydrofolate <-> H+ + 10-Formyltetrahydrofolate in the cytosol. 5,10-Methenyltetrahydrofolate 5-hydrolase(decyclizing) (EC 3.5.4.9), encoded by NZ_CP016211_1_5527996_5528826.
- 5-10-Methylenetetrahydrofolate + dUMP -> Dihydrofolate + dTMP in the cytosol. 5,10-Methylenetetrahydrofolate:dUMP C-methyltransferase (EC 2.1.1.45), no gene assigned.
- ATP + 5-Formyltetrahydrofolate -> ADP + Phosphate + 5-10-Methenyltetrahydrofolate in the cytosol. 5-Formyltetrahydrofolate cyclo-ligase (ADP-forming) (EC 6.3.3.2), no gene assigned.
- 5-Methyltetrahydropteroyltri-L-glutamate + Selenohomocysteine <-> Tetrahydropteroyltri-L-glutamate + Selenomethionine in the cytosol. 5-methyltetrahydropteroyltri-L-glutamate:L-selenohomocysteine Se-methyltransferase (EC 2.1.1.13), encoded by NZ_CP016211_1_8143512_8147219.